# Glycerophospholipid metabolism - Sinorhizobium terangae
KEGG pathway steg00564
Organism: Sinorhizobium terangae (Prokaryotes > Bacteria > Alphaproteobacteria > Sinorhizobium)
Projected from a reference pathway through KEGG orthologs, so not all of it need apply to this organism.
Class: Metabolism > Lipid metabolism

## Phosphatidylcholine (PC) biosynthesis, PE => PC (module M00091, complete in this genome)
(1) Phosphatidylethanolamine => Phosphatidyl-N-methylethanolamine. S-Adenosyl-L-methionine + Phosphatidylethanolamine <=> S-Adenosyl-L-homocysteine + Phosphatidyl-N-methylethanolamine (R02056, EC 2.1.1.17). Catalysed by phosphatidylethanolamine/phosphatidyl-N-methylethanolamine N-methyltransferase: QA637_18495.
(2) Phosphatidyl-N-methylethanolamine => Phosphatidyl-N-dimethylethanolamine. S-Adenosyl-L-methionine + Phosphatidyl-N-methylethanolamine <=> S-Adenosyl-L-homocysteine + Phosphatidyl-N-dimethylethanolamine (R03424, EC 2.1.1.71). Catalysed by phosphatidylethanolamine/phosphatidyl-N-methylethanolamine N-methyltransferase: QA637_18495.
(3) Phosphatidyl-N-dimethylethanolamine => Phosphatidylcholine. S-Adenosyl-L-methionine + Phosphatidyl-N-dimethylethanolamine <=> S-Adenosyl-L-homocysteine + Phosphatidylcholine (R01320, EC 2.1.1.71). Catalysed by phosphatidylethanolamine/phosphatidyl-N-methylethanolamine N-methyltransferase: QA637_18495.

## Phosphatidylethanolamine (PE) biosynthesis, PA => PS => PE (module M00093, complete in this genome)
(1) Phosphatidate => CDP-diacylglycerol. CTP + Phosphatidate <=> Diphosphate + CDP-diacylglycerol (R01799, EC 2.7.7.41). Catalysed by phosphatidate cytidylyltransferase: QA637_05710, QA637_09975.
(2) CDP-diacylglycerol => Phosphatidylserine. CDP-diacylglycerol + L-Serine <=> CMP + Phosphatidylserine (R01800, EC 2.7.8.8). Catalysed by CDP-diacylglycerol---serine O-phosphatidyltransferase: QA637_03760, QA637_30225.
(3) Phosphatidylserine => Phosphatidylethanolamine. Phosphatidylserine <=> Phosphatidylethanolamine + CO2 (R02055, EC 4.1.1.65). Catalysed by phosphatidylserine decarboxylase: QA637_03755.

## Further reactions
1,2-Diacyl-sn-glycerol => Phosphatidate. ATP + 1,2-Diacyl-sn-glycerol <=> ADP + Phosphatidate (R02240, EC 2.7.1.107). Catalysed by diacylglycerol kinase (ATP): QA637_08000.
1,2-Diacyl-sn-glycerol => Diacylglycerylhomoserine. 1,2-Diacyl-sn-glycerol + S-Adenosyl-L-methionine <=> Diacylglycerylhomoserine + 5'-Methylthioadenosine (R09072). Catalysed by S-adenosylmethionine-diacylglycerol 3-amino-3-carboxypropyl transferase: QA637_11025.
Diacylglycerylhomoserine => Diacylglyceryl-N,N,N-trimethylhomoserine. Diacylglycerylhomoserine + 3 S-Adenosyl-L-methionine <=> Diacylglyceryl-N,N,N-trimethylhomoserine + 3 S-Adenosyl-L-homocysteine (R09073). Catalysed by S-adenosylmethionine-diacylgycerolhomoserine-N-methlytransferase: QA637_11030.
sn-Glycero-3-phosphocholine => sn-Glycerol 3-phosphate + Choline. sn-Glycero-3-phosphocholine + H2O <=> Choline + sn-Glycerol 3-phosphate (R01030, EC 3.1.4.46). Catalysed by glycerophosphoryl diester phosphodiesterase: QA637_03550.
sn-Glycerol 3-phosphate <=> Glycerone phosphate. sn-Glycerol 3-phosphate + NAD+ <=> Glycerone phosphate + NADH + H+ (R00842, EC 1.1.1.94). Catalysed by glycerol-3-phosphate dehydrogenase (NAD(P)+): QA637_15605.
1-Acyl-sn-glycerol 3-phosphate => Phosphatidate. Phosphatidate + CoA <=> 1-Acyl-sn-glycerol 3-phosphate + Acyl-CoA (R02241, EC 2.3.1.51). Catalysed by 1-acyl-sn-glycerol-3-phosphate acyltransferase: QA637_13490.
sn-Glycerol 3-phosphate <=> Glycerone phosphate. sn-Glycerol 3-phosphate + NADP+ <=> Glycerone phosphate + NADPH + H+ (R00844, EC 1.1.1.94). Catalysed by glycerol-3-phosphate dehydrogenase (NAD(P)+): QA637_15605.
sn-Glycerol 3-phosphate <=> Glycerone phosphate. sn-Glycerol 3-phosphate + FAD <=> Glycerone phosphate + FADH2 (R00848, EC 1.1.5.3). Catalysed by glycerol-3-phosphate dehydrogenase: glpD (QA637_15320).
sn-Glycerol 3-phosphate => 1-Acyl-sn-glycerol 3-phosphate. Acyl phosphate + sn-Glycerol 3-phosphate <=> 1-Acyl-sn-glycerol 3-phosphate + Orthophosphate (R12241, EC 2.3.1.275). Catalysed by acyl phosphate:glycerol-3-phosphate acyltransferase: plsY (QA637_04670).
sn-Glycero-3-phosphoethanolamine => Ethanolamine + sn-Glycerol 3-phosphate. sn-Glycero-3-phosphoethanolamine + H2O <=> Ethanolamine + sn-Glycerol 3-phosphate (R01470, EC 3.1.4.46). Catalysed by glycerophosphoryl diester phosphodiesterase: QA637_03550.
CDP-diacylglycerol => Phosphatidylglycerophosphate. CDP-diacylglycerol + sn-Glycerol 3-phosphate <=> CMP + Phosphatidylglycerophosphate (R01801, EC 2.7.8.5). Catalysed by CDP-diacylglycerol---glycerol-3-phosphate 3-phosphatidyltransferase: pgsA (QA637_03985).
Phosphatidylglycerol => Cardiolipin. 2 Phosphatidylglycerol <=> Cardiolipin + Glycerol (R07390, EC 2.7.8.-). Catalysed by cardiolipin synthase A/B: QA637_05805.
Phosphatidylglycerol => Cardiolipin. Phosphatidylglycerol + Phosphatidylethanolamine <=> Cardiolipin + Ethanolamine (R11062, EC 2.7.8.-). Catalysed by cardiolipin synthase C: QA637_04410.
CDP-diacylglycerol => Phosphatidylcholine. CDP-diacylglycerol + Choline <=> CMP + Phosphatidylcholine (R05794, EC 2.7.8.24). Catalysed by phosphatidylcholine synthase: pcs (QA637_06195).

## Other genes on the map
QA637_14275: alpha/beta hydrolase [K01048; EC 3.1.1.5]

## Modules complete in this genome
Phosphatidylcholine (PC) biosynthesis, PE => PC (M00091)
Phosphatidylethanolamine (PE) biosynthesis, PA => PS => PE (M00093)
